Organism: Triticum dicoccoides
Source: MapMan bin assignment (PLAZA 5.0)

Genes assigned to this bin (2):
- TRIDC4AG048380
- TRIDC5BG082700

MapMan bin: RNA processing > organelle machinery > post-transcriptional gene expression regulation > plastidial rRNA processing factor (SOT1)
Identifier: 16.11.5.8
Parent bin: RNA processing > organelle machinery > post-transcriptional gene expression regulation
